C5-Branched dibasic acid metabolism - Drepanopeziza brunnea
KEGG pathway mbe00660
Organism: Drepanopeziza brunnea (Eukaryotes > Fungi > Ascomycetes > Leotiomycetes)
Genes are placed on KEGG's reference pathway by orthology. The organism may not use every step.
Class: Metabolism > Carbohydrate metabolism

Reactions:
* D-erythro-3-Methylmalate <=> 2-Oxobutanoate. 2-Oxobutanoate + CO2 + NADH + H+ <=> D-erythro-3-Methylmalate + NAD+ (R00994, EC 1.1.1.85). Catalysed by 3-isopropylmalate dehydrogenase: MBM_06070, MBM_08832.
* Pyruvate => (S)-2-Acetolactate. (S)-2-Acetolactate + CO2 <=> 2 Pyruvate (R00226, EC 2.2.1.6). Catalysed by acetolactate synthase I/II/III large subunit: MBM_03600; acetolactate synthase I/III small subunit: MBM_08045.
* (3S)-Citramalyl-CoA <=> Pyruvate. (3S)-Citramalyl-CoA <=> Acetyl-CoA + Pyruvate (R00237, EC 4.1.3.25). Catalysed by (S)-citramalyl-CoA lyase: MBM_02520.
